Glutathione metabolism - Tunturiibacter empetritectus
KEGG pathway temp00480
Organism: Tunturiibacter empetritectus (Prokaryotes > Bacteria > Acidobacteriota > Tunturiibacter)
Projected from a reference pathway through KEGG orthologs, so not all of it need apply to this organism.
Only part of this genome's gene assignments is listed here.
Class: Metabolism > Metabolism of other amino acids

Reactions:
* Glutathione => Cys-Gly + L-Glutamate. Glutathione + H2O <=> Cys-Gly + L-Glutamate (R00494, EC 3.4.19.13). Catalysed by gamma-glutamyltranspeptidase / glutathione hydrolase: ggt (RBB75_06810).
* Glutathione + L-Amino acid => (5-L-Glutamyl)-L-amino acid + Cys-Gly. Glutathione + L-Amino acid <=> Cys-Gly + (5-L-Glutamyl)-L-amino acid (R01262, EC 2.3.2.2). Catalysed by gamma-glutamyltranspeptidase / glutathione hydrolase: ggt.
* R-S-Glutathione => R-S-Cysteinylglycine + L-Glutamate. R-S-Glutathione + H2O <=> R-S-Cysteinylglycine + L-Glutamate (R03916, EC 2.3.2.2). Catalysed by gamma-glutamyltranspeptidase / glutathione hydrolase: ggt.
* NADP+ => NADPH. Isocitrate + NADP+ <=> 2-Oxoglutarate + CO2 + NADPH + H+ (R00267, EC 1.1.1.42). Catalysed by isocitrate dehydrogenase: RBB75_15090.
* NADP+ => NADPH. 6-Phospho-D-gluconate + NADP+ <=> D-Ribulose 5-phosphate + CO2 + NADPH + H+ (R01528, EC 1.1.1.44). Catalysed by 6-phosphogluconate dehydrogenase: gnd (RBB75_14180).
* NADP+ => NADPH. beta-D-Glucose 6-phosphate + NADP+ <=> D-Glucono-1,5-lactone 6-phosphate + NADPH + H+ (R02736, EC 1.1.1.363, 1.1.1.49). Catalysed by glucose-6-phosphate 1-dehydrogenase: zwf (RBB75_10295), zwf (RBB75_14185).
